EMBL GEMs Mycoplasma anatis 1340: Nucleotide Salvage Pathway
Organism: Mycoplasma anatis 1340
43 reactions and 18 genes.
The model file names no subsystems; reactions are grouped by the subsystem or pathway that their identifiers have in BiGG, VMH, KEGG or MetaCyc, so a group may be only a fragment of its pathway.

1. Adenylate kinase (ADK1), EC 2.7.4.3
   AMP + ATP <-> 2 ADP  (cytosol)
   Genes: DP067_RS02770

2. Adenosine kinase (ADNK1), EC 2.7.1.74
   Adenosine + ATP -> ADP + AMP + H+  (cytosol)
   Genes: DP067_RS00425

3. CMP nucleosidase (CMPN), EC 3.2.2.10
   CMP + H2O -> Cytosine + Alpha-D-Ribose 5-phosphate  (cytosol)

4. Cytidine deaminase (CYTD), EC 3.5.4.5
   Cytidine + H+ + H2O -> Ammonium + Uridine  (cytosol)
   Genes: cdd

5. Pyrimidine-nucleoside phosphorylase (uracil) (PYNP2r), EC 2.4.2.3
   Phosphate + Uridine <-> Alpha-D-Ribose 1-phosphate + Uracil  (cytosol)
   Genes: DP067_RS00935

6. Purine-nucleoside phosphorylase (Adenosine) (PUNP1), EC 2.4.2.1
   Adenosine + Phosphate <-> Adenine + Alpha-D-Ribose 1-phosphate  (cytosol)
   Genes: deoD

7. Adenine deaminase (ADD), EC 3.5.4.2
   Adenine + H+ + H2O -> Hypoxanthine + Ammonium  (cytosol)

8. Hypoxanthine phosphoribosyltransferase (Hypoxanthine) (HXPRT), EC 2.4.2.8
   Hypoxanthine + 5-Phospho-alpha-D-ribose 1-diphosphate -> IMP + Diphosphate  (cytosol)
   Genes: hpt

9. Adenine phosphoribosyltransferase (ADPT), EC 2.4.2.8
   Adenine + 5-Phospho-alpha-D-ribose 1-diphosphate -> AMP + Diphosphate  (cytosol)
   Genes: DP067_RS02585

10. Purine-nucleoside phosphorylase (Deoxyadenosine) (PUNP2), EC 2.4.2.1
   Deoxyadenosine + Phosphate <-> 2-Deoxy-D-ribose 1-phosphate + Adenine  (cytosol)
   Genes: deoD

11. Deoxyuridine phosphorylase (DURIPP), EC 2.4.2.4
   Deoxyuridine + Phosphate <-> 2-Deoxy-D-ribose 1-phosphate + Uracil  (cytosol)
   Genes: DP067_RS00935 or deoD

12. Purine-nucleoside phosphorylase (Deoxyguanosine) (PUNP4), EC 2.4.2.4
   Deoxyguanosine + Phosphate <-> 2-Deoxy-D-ribose 1-phosphate + Guanine  (cytosol)

13. Thymidine phosphorylase (TMDPP), EC 2.4.2.4
   Phosphate + Thymidine <-> 2-Deoxy-D-ribose 1-phosphate + Thymine  (cytosol)
   Genes: DP067_RS00935

14. Guanine phosphoribosyltransferase (GUAPRT), EC 2.4.2.8
   Guanine + 5-Phospho-alpha-D-ribose 1-diphosphate -> GMP + Diphosphate  (cytosol)
   Genes: DP067_RS02585 or hpt

15. Guanylate kinase (GMP:ATP) (GK1), EC 2.7.4.8
   ATP + GMP <-> ADP + GDP  (cytosol)
   Genes: gmk

16. Uracil phosphoribosyltransferase (UPPRT), EC 2.4.2.9
   5-Phospho-alpha-D-ribose 1-diphosphate + Uracil -> Diphosphate + UMP  (cytosol)
   Genes: upp

17. UMP kinase (UMPK), EC 2.7.4.4
   ATP + UMP <-> ADP + UDP  (cytosol)
   Genes: cmk or pyrH

18. Uridine kinase  ATPUridine (URIK1), EC 2.7.1.48
   ATP + Uridine -> ADP + H+ + UMP  (cytosol)

19. Cytidylate kinase (CMP) (CYTK1), EC 2.7.4.25
   ATP + CMP <-> ADP + CDP  (cytosol)
   Genes: cmk

20. Ribonucleoside-diphosphate reductase (CDP) (RNDR3), EC 1.17.4.1
   CDP + Reduced thioredoxin -> DCDP + H2O + Oxidized thioredoxin  (cytosol)
   Genes: nrdE and nrdF

21. Cytidylate kinase (dCMP) (CYTK2), EC 2.7.4.25
   ATP + DCMP <-> ADP + DCDP  (cytosol)
   Genes: cmk

22. Nucleoside-diphosphate kinase (ATP:dCDP) (NDPK7), EC 2.7.4.6
   ATP + DCDP <-> ADP + DCTP  (cytosol)

23. Deoxyadenylate kinase (DADK), EC 2.7.4.3
   ATP + DAMP <-> ADP + DADP  (cytosol)
   Genes: DP067_RS02770

24. Deoxyguanylate kinase (dGMP:ATP) (DGK1), EC 2.7.4.8
   ATP + DGMP <-> ADP + DGDP  (cytosol)
   Genes: gmk

25. Nucleoside-diphosphate kinase (ATP:dGDP) (NDPK5), EC 2.7.4.6
   ATP + DGDP <-> ADP + DGTP  (cytosol)

26. Deoxyuridine kinase (ATP:Deoxyuridine) (DURIK1), EC 2.7.1.21
   ATP + Deoxyuridine -> ADP + DUMP + H+  (cytosol)
   Genes: DP067_RS01575

27. Thymidylate synthase (TMDS), EC 2.1.1.45
   DUMP + 5,10-Methylenetetrahydrofolate -> 7,8-Dihydrofolate + DTMP  (cytosol)
   Genes: DP067_RS03305

28. DTMP kinase (DTMPK), EC 2.7.4.9
   ATP + DTMP <-> ADP + DTDP  (cytosol)
   Genes: tmk

29. Nucleoside-diphosphate kinase (ATP:dTDP) (NDPK4), EC 2.7.4.6
   ATP + DTDP <-> ADP + DTTP  (cytosol)

30. Uridylate kinase (dUMP) (URIDK2r), EC 2.7.4.9
   ATP + DUMP <-> ADP + DUDP  (cytosol)
   Genes: cmk or tmk or pyrH

31. Nucleoside-diphosphate kinase (ATP:dUDP) (NDPK6), EC 2.7.4.6
   ATP + DUDP <-> ADP + DUTP  (cytosol)

32. DUTP diphosphatase (DUTPDP), EC 3.6.1.23
   DUTP + H2O -> DUMP + H+ + Diphosphate  (cytosol)

33. Nucleoside-diphosphate kinase (ATP:GDP) (NDPK1), EC 2.7.4.6
   ATP + GDP <-> ADP + GTP  (cytosol)

34. Nicotinate-nucleotide adenylyltransferase (NNATr), EC 2.7.7.18
   ATP + H+ + Nicotinate D-ribonucleotide <-> Deamino-NAD+ + Diphosphate  (cytosol)
   Genes: DP067_RS03960

35. 5'-nucleotidase (dAMP) (NTD6), EC 3.1.3.89
   DAMP + H2O -> Deoxyadenosine + Phosphate  (cytosol)

36. 5'-nucleotidase (dGMP) (NTD8), EC 3.1.3.89
   DGMP + H2O -> Deoxyguanosine + Phosphate  (cytosol)

37. Nucleoside-triphosphatase (ITP) (NTP10), EC 3.6.1.5
   H2O + ITP -> H+ + IDP + Phosphate  (cytosol)
   Genes: rsgA

38. Nucleoside-triphosphatase (GTP) (NTP3), EC 3.6.5.6
   GTP + H2O -> GDP + H+ + Phosphate  (cytosol)
   Genes: rsgA

39. Nucleoside-triphosphatase (CTP) (NTP5), EC 3.6.1.5
   CTP + H2O -> CDP + H+ + Phosphate  (cytosol)
   Genes: rsgA

40. Pyruvate kinase(2) (PYK2), EC 2.7.1.40
   H+ + Phosphoenolpyruvate + UDP -> Pyruvate + UTP  (cytosol)

41. Ribonucleoside-diphosphate reductase (ADP) (glutaredoxin) (RNDR1b)
   ADP + Glutaredoxin (reduced) -> DADP + Glutaredoxin (oxidized) + H2O  (cytosol)

42. Ribonucleoside-diphosphate reductase (GDP) (RNDR2), EC 1.17.4.1
   GDP + Reduced thioredoxin -> DGDP + H2O + Oxidized thioredoxin  (cytosol)
   Genes: nrdE and nrdF

43. Thymidine kinase (ATP:thymidine) (TMDK1), EC 2.7.1.21
   ATP + Thymidine -> ADP + DTMP + H+  (cytosol)
   Genes: DP067_RS01575